Folate biosynthesis - Aeromonas sanarellii
KEGG pathway asaa00790
Organism: Aeromonas sanarellii (Prokaryotes > Bacteria > other Gammaproteobacteria > Aeromonas)
Projected from a reference pathway through KEGG orthologs, so not all of it need apply to this organism.
Class: Metabolism > Metabolism of cofactors and vitamins

Tetrahydrofolate biosynthesis, GTP => THF (module M00126, complete in this genome)
Step 1: GTP => Formamidopyrimidine nucleoside triphosphate. GTP + H2O <=> Formamidopyrimidine nucleoside triphosphate (R00428, EC 3.5.4.16). Catalysed by GTP cyclohydrolase IA: folE (KXJ75_08470).
Step 2: Formamidopyrimidine nucleoside triphosphate => 2,5-Diaminopyrimidine nucleoside triphosphate. Formamidopyrimidine nucleoside triphosphate + H2O <=> 2,5-Diaminopyrimidine nucleoside triphosphate + Formate (R05046, EC 3.5.4.16). Catalysed by GTP cyclohydrolase IA: folE.
Step 3: 2,5-Diaminopyrimidine nucleoside triphosphate <=> 2,5-Diamino-6-(5'-triphosphoryl-3',4'-trihydroxy-2'-oxopentyl)-amino-4-oxopyrimidine (R05048, EC 3.5.4.16). Catalysed by GTP cyclohydrolase IA: folE.
Step 4: 2,5-Diamino-6-(5'-triphosphoryl-3',4'-trihydroxy-2'-oxopentyl)-amino-4-oxopyrimidine => 7,8-Dihydroneopterin 3'-triphosphate. 7,8-Dihydroneopterin 3'-triphosphate + H2O <=> 2,5-Diamino-6-(5'-triphosphoryl-3',4'-trihydroxy-2'-oxopentyl)-amino-4-oxopyrimidine (R04639, EC 3.5.4.16). Catalysed by GTP cyclohydrolase IA: folE.
Step 5: 7,8-Dihydroneopterin 3'-triphosphate => Dihydroneopterin phosphate. Reaction R04638. No gene is listed for this step.
Step 6: Dihydroneopterin phosphate => 7,8-Dihydroneopterin. Reaction R04621. No gene is listed for this step.
  Alternative to steps 5-6: 7,8-Dihydroneopterin 3'-triphosphate => 7,8-Dihydroneopterin. 7,8-Dihydroneopterin 3'-triphosphate + 3 H2O <=> 7,8-Dihydroneopterin + 3 Orthophosphate (R04620, EC 3.1.3.1). Catalysed by alkaline phosphatase: KXJ75_15365.
Step 7: 7,8-Dihydroneopterin => 6-(Hydroxymethyl)-7,8-dihydropterin. 7,8-Dihydroneopterin <=> Glycolaldehyde + 6-(Hydroxymethyl)-7,8-dihydropterin (R03504, EC 4.1.2.25). Catalysed by 7,8-dihydroneopterin aldolase/epimerase/oxygenase: folB (KXJ75_02730).
Step 8: 6-(Hydroxymethyl)-7,8-dihydropterin => 6-Hydroxymethyl-7,8-dihydropterin diphosphate. ATP + 6-(Hydroxymethyl)-7,8-dihydropterin <=> AMP + 6-Hydroxymethyl-7,8-dihydropterin diphosphate (R03503, EC 2.7.6.3). Catalysed by 2-amino-4-hydroxy-6-hydroxymethyldihydropteridine diphosphokinase: folK (KXJ75_02725), folK (KXJ75_03980).
Step 9: From the product of step 7: 6-(Hydroxymethyl)-7,8-dihydropterin => Dihydropteroate. 6-(Hydroxymethyl)-7,8-dihydropterin + 4-Aminobenzoate <=> Dihydropteroate + H2O (R03066, EC 2.5.1.15). Catalysed by dihydropteroate synthase: folP (KXJ75_05530).
Step 10: From the product of step 8: 6-Hydroxymethyl-7,8-dihydropterin diphosphate => Dihydropteroate. 6-Hydroxymethyl-7,8-dihydropterin diphosphate + 4-Aminobenzoate <=> Diphosphate + Dihydropteroate (R03067, EC 2.5.1.15). Catalysed by dihydropteroate synthase: folP.
Step 11: Dihydropteroate => Dihydrofolate. ATP + Dihydropteroate + L-Glutamate <=> ADP + Orthophosphate + Dihydrofolate (R02237, EC 6.3.2.12, 6.3.2.17). Catalysed by dihydrofolate synthase / folylpolyglutamate synthase: folC (KXJ75_14630).
Step 12: Dihydrofolate <=> Tetrahydrofolate. Tetrahydrofolate + NAD+ <=> Dihydrofolate + NADH + H+ (R00936, EC 1.5.1.3). Catalysed by dihydrofolate reductase: folA (KXJ75_05230); dihydromonapterin reductase / dihydrofolate reductase: KXJ75_22915. Alternatively: Tetrahydrofolate + NADP+ <=> Dihydrofolate + NADPH + H+ (R00939, EC 1.5.1.3). Catalysed by dihydrofolate reductase: folA; dihydromonapterin reductase / dihydrofolate reductase: KXJ75_22915.

Molybdenum cofactor biosynthesis, GTP => molybdenum cofactor (module M00880, complete in this genome)
Step 1: GTP => (8S)-3',8-Cyclo-7,8-dihydroguanosine 5'-triphosphate. GTP + S-Adenosyl-L-methionine + Reduced acceptor <=> (8S)-3',8-Cyclo-7,8-dihydroguanosine 5'-triphosphate + 5'-Deoxyadenosine + L-Methionine + Acceptor (R09394, EC 4.1.99.22). Catalysed by GTP 3',8-cyclase: moaA (KXJ75_08375).
Step 2: (8S)-3',8-Cyclo-7,8-dihydroguanosine 5'-triphosphate => Precursor Z. (8S)-3',8-Cyclo-7,8-dihydroguanosine 5'-triphosphate + H2O <=> Precursor Z + Diphosphate (R11372, EC 4.6.1.17). Catalysed by cyclic pyranopterin monophosphate synthase: moaC (KXJ75_08420).
Step 3: Precursor Z => Molybdopterin. Precursor Z + 2 Thiocarboxy-[sulfur-carrier protein] <=> Molybdopterin + 2 Sulfur-carrier protein (R09395, EC 2.8.1.12). Catalysed by molybdopterin synthase catalytic subunit: moaE (KXJ75_08435).
Step 4: Molybdopterin => Adenylated molybdopterin. ATP + Molybdopterin <=> Diphosphate + Adenylated molybdopterin (R09726, EC 2.7.7.75). Catalysed by molybdopterin adenylyltransferase: moaB (KXJ75_08415); molybdopterin adenylyltransferase: mog (KXJ75_05195).
Step 5: Adenylated molybdopterin => Molybdoenzyme molybdenum cofactor. Adenylated molybdopterin + Molybdate <=> Molybdoenzyme molybdenum cofactor + AMP + H2O (R09735, EC 2.10.1.1). Catalysed by molybdopterin molybdotransferase: moeA (KXJ75_08465).

PreQ1 biosynthesis, GTP => 7-Aminomethyl-7-deazaguanine (module M00988, partly present)
Step 1: GTP => Formamidopyrimidine nucleoside triphosphate. Reaction R00428 (folE), as in step 1 of module M00126.
Step 2: Formamidopyrimidine nucleoside triphosphate => 2,5-Diaminopyrimidine nucleoside triphosphate. Reaction R05046 (folE), as in step 2 of module M00126.
Step 3: 2,5-Diaminopyrimidine nucleoside triphosphate => 2,5-Diamino-6-(5'-triphosphoryl-3',4'-trihydroxy-2'-oxopentyl)-amino-4-oxopyrimidine. Reaction R05048 (folE), as in step 3 of module M00126.
Step 4: 2,5-Diamino-6-(5'-triphosphoryl-3',4'-trihydroxy-2'-oxopentyl)-amino-4-oxopyrimidine => 7,8-Dihydroneopterin 3'-triphosphate. Reaction R04639 (folE), as in step 4 of module M00126.
Step 5: 7,8-Dihydroneopterin 3'-triphosphate => 6-Carboxy-5,6,7,8-tetrahydropterin. Reaction R09959. No gene is listed for this step.
Step 6: 6-Carboxy-5,6,7,8-tetrahydropterin => 7-Carboxy-7-carbaguanine. 6-Carboxy-5,6,7,8-tetrahydropterin <=> 7-Carboxy-7-carbaguanine + Ammonia (R10002, EC 4.3.99.3). Catalysed by 7-carboxy-7-deazaguanine synthase: queE (KXJ75_13695).
Step 7: 7-Carboxy-7-carbaguanine => 7-Cyano-7-carbaguanine. Reaction R09978. No gene is listed for this step.
Step 8: 7-Cyano-7-carbaguanine => 7-Aminomethyl-7-carbaguanine. 7-Aminomethyl-7-carbaguanine + 2 NADP+ <=> 7-Cyano-7-carbaguanine + 2 NADPH + 2 H+ (R07605, EC 1.7.1.13). Catalysed by 7-cyano-7-deazaguanine reductase: queF (KXJ75_17880).

Further reactions
  GTP => 2,5-Diamino-6-(5-phospho-D-ribosylamino)pyrimidin-4(3H)-one. GTP + 4 H2O <=> Formate + 2,5-Diamino-6-(5-phospho-D-ribosylamino)pyrimidin-4(3H)-one + 2 Orthophosphate (R00425, EC 3.5.4.25). Catalysed by GTP cyclohydrolase II: ribA (KXJ75_13745); 3,4-dihydroxy 2-butanone 4-phosphate synthase / GTP cyclohydrolase II: KXJ75_05435.
  7,8-Dihydroneopterin => 7,8-Dihydroxanthopterin. 7,8-Dihydroneopterin + Oxygen <=> 7,8-Dihydroxanthopterin + Formate + Glycolaldehyde (R11037, EC 1.13.11.81). Catalysed by 7,8-dihydroneopterin aldolase/epimerase/oxygenase: folB.
  7,8-Dihydroneopterin <=> 7,8-Dihydromonapterin (R11073, EC 5.1.99.8). Catalysed by 7,8-dihydroneopterin aldolase/epimerase/oxygenase: folB.
  7,8-Dihydromonapterin => 5,6,7,8-Tetrahydromonapterin. 5,6,7,8-Tetrahydromonapterin + NADP+ <=> 7,8-Dihydromonapterin + NADPH + H+ (R11019, EC 1.5.1.50). Catalysed by dihydromonapterin reductase / dihydrofolate reductase: KXJ75_22915.
  4-(beta-D-Ribofuranosyl)aniline 5'-phosphate + 6-Hydroxymethyl-7,8-dihydropterin diphosphate => N-[(7,8-Dihydropterin-6-yl)methyl]-4-(beta-D-ribofuranosyl)aniline 5'-phosphate. 6-Hydroxymethyl-7,8-dihydropterin diphosphate + 4-(beta-D-Ribofuranosyl)aniline 5'-phosphate <=> N-[(7,8-Dihydropterin-6-yl)methyl]-4-(beta-D-ribofuranosyl)aniline 5'-phosphate + Diphosphate (R10339, EC 2.5.1.105). Catalysed by 7,8-dihydropterin-6-yl-methyl-4-(beta-D-ribofuranosyl)aminobenzene 5'-phosphate synthase: KXJ75_22940.
  Dihydrofolate <=> Folate. Dihydrofolate + NAD+ <=> Folate + NADH + H+ (R02235, EC 1.5.1.3). Catalysed by dihydrofolate reductase: folA.
  Folate => Tetrahydrofolate. Tetrahydrofolate + 2 NAD+ <=> Folate + 2 NADH + 2 H+ (R00937, EC 1.5.1.3). Catalysed by dihydrofolate reductase: folA.
  Tetrahydrofolate <=> THF-L-glutamate. ATP + Tetrahydrofolate + L-Glutamate <=> ADP + Orthophosphate + THF-L-glutamate (R00942, EC 6.3.2.17). Catalysed by dihydrofolate synthase / folylpolyglutamate synthase: folC.
  Folate => Tetrahydrofolate. Tetrahydrofolate + 2 NADP+ <=> Folate + 2 NADPH + 2 H+ (R00940, EC 1.5.1.3). Catalysed by dihydrofolate reductase: folA.
  Dihydrofolate <=> Folate. Dihydrofolate + NADP+ <=> Folate + NADPH + H+ (R02236, EC 1.5.1.3). Catalysed by dihydrofolate reductase: folA.
  Tetrahydrobiopterin => 4a-Hydroxytetrahydrobiopterin. L-Phenylalanine + Tetrahydrobiopterin + Oxygen <=> L-Tyrosine + 4a-Hydroxytetrahydrobiopterin (R07211, EC 1.14.16.1). Catalysed by phenylalanine-4-hydroxylase: phhA (KXJ75_10425).
  4a-Hydroxytetrahydrobiopterin => Dihydrobiopterin. 4a-Hydroxytetrahydrobiopterin <=> Dihydrobiopterin + H2O (R04734, EC 4.2.1.96). Catalysed by 4a-hydroxytetrahydrobiopterin dehydratase: KXJ75_10430.
  7,8-Dihydrobiopterin => Tetrahydrobiopterin. Tetrahydrobiopterin + NADP+ <=> 7,8-Dihydrobiopterin + NADPH + H+ (R11765, EC 1.5.1.3). Catalysed by dihydrofolate reductase: folA.
  Molybdoenzyme molybdenum cofactor => Guanylyl molybdenum cofactor. Molybdoenzyme molybdenum cofactor + GTP <=> Guanylyl molybdenum cofactor + Diphosphate (R11581, EC 2.7.7.77). Catalysed by molybdenum cofactor guanylyltransferase: mobA (KXJ75_16720).
  Chorismate => 4-Amino-4-deoxychorismate. Chorismate + L-Glutamine <=> 4-Amino-4-deoxychorismate + L-Glutamate (R01716, EC 2.6.1.85). Catalysed by para-aminobenzoate synthetase component II: KXJ75_06095; para-aminobenzoate synthetase component I: pabB (KXJ75_13010).
  4-Amino-4-deoxychorismate => 4-Aminobenzoate. 4-Amino-4-deoxychorismate <=> 4-Aminobenzoate + Pyruvate (R05553, EC 4.1.3.38). Catalysed by 4-amino-4-deoxychorismate lyase: pabC (KXJ75_11960).
  THF-polyglutamate <=> THF-polyglutamate. ATP + THF-polyglutamate(n) + L-Glutamate <=> ADP + Orthophosphate + THF-polyglutamate(n+1) (R04241, EC 6.3.2.17). Catalysed by dihydrofolate synthase / folylpolyglutamate synthase: folC.

Modules complete in this genome
  Tetrahydrofolate biosynthesis, GTP => THF (M00126)
  Molybdenum cofactor biosynthesis, GTP => molybdenum cofactor (M00880)
